Phospholipid biosynthesis in Rhodovastum atsumiense G2-11

Genome GCF_937425535.1 (Alphaproteobacteria); 7 of 8 orthologous groups present.

- PlsC, 1-acyl-sn-glycerol-3-phosphate acyltransferase (COG0204; EC 2.3.1.51): NBY65_RS09235 (WP_150039775.1, 261 aa), NBY65_RS10375 (WP_150043556.1, 322 aa), NBY65_RS11490 (WP_203330427.1, 1141 aa)
- CdsA, CDP-diglyceride synthetase (COG0575; EC 2.7.7.41): NBY65_RS01985 (WP_239002652.1, 276 aa)
- Cls, Phosphatidylserine/phosphatidylglycerophosphate/cardiolipin synthase (COG1502; EC 2.7.8.8): NBY65_RS03450 (WP_239003127.1, 686 aa)
- Psd, Phosphatidylserine decarboxylase (COG0688; EC 4.1.1.65): NBY65_RS08245 (WP_150040548.1, 223 aa)
- PgsA, Phosphatidylglycerophosphate synthase (COG0558; EC 2.7.8.5): NBY65_RS07300 (WP_150039891.1, 196 aa), NBY65_RS14035 (WP_239002776.1, 188 aa)
- PgpA, Phosphatidylglycerophosphatase A (COG1267; EC 3.1.3.27): NBY65_RS26425 (WP_150043193.1, 150 aa)
- PgpB, Membrane-associated phospholipid phosphatase (COG0671; EC 3.1.3.27): NBY65_RS04890 (WP_150039469.1, 301 aa), NBY65_RS27215 (WP_162530827.1, 238 aa)
Not found in this genome: PlsB (COG2937)
